Predicted complex UBE2A-UBE2B
Organism: Homo sapiens
Complex Portal accession: CPX-24562

Components:
- UBE2A (Ubiquitin-conjugating enzyme E2 A, UniProt P49459)
- UBE2B (Ubiquitin-conjugating enzyme E2 B, UniProt P63146)

hu.MAP: huMAP3_05138.1
Evidence: machine learning method evidence used in automatic assertion (ECO:0008004)